Organism: Triticum aestivum
Source: MapMan bin assignment (PLAZA 5.0)

Catalytic subunit REV3 (3):
LOC123043780, LOC123051636, LOC123187570

MapMan bin: DNA damage response > DNA repair polymerase activities > DNA polymerase zeta heterodimer
Identifier: 14.2.6
Parent bin: DNA damage response > DNA repair polymerase activities
Child terms with annotated genes: DNA damage response > DNA repair polymerase activities > DNA polymerase zeta heterodimer > catalytic subunit REV3 (3)
